Malonyl-CoA biosynthesis in Sphingomonas lenta

Class: Lipid metabolism. Proteins placed by automatic annotation (unreviewed entries).

Sub-pathway: malonyl-CoA from acetyl-CoA
Step 1 of 1: biotin carboxylase (EC 6.3.4.14). Genes: accC (CKY28_16390, A0A2A2SBS3)
  N(6)-biotinyl-L-lysyl-[protein] + hydrogencarbonate + ATP = N(6)-carboxybiotinyl-L-lysyl-[protein] + ADP + phosphate + H(+) [RHEA:13501]
Step 1 of 1: acetyl-CoA carboxytransferase (EC 2.1.3.15). Genes: accA (CKY28_03750, A0A2A2SGW9), accD (CKY28_03890, A0A2A2SH81)
  N(6)-carboxybiotinyl-L-lysyl-[protein] + acetyl-CoA = N(6)-biotinyl-L-lysyl-[protein] + malonyl-CoA [RHEA:54728]
